Coenzyme F0 biosynthesis in Halorubrum kocurii JCM 14978

Class: Cofactor biosynthesis. Proteins placed by automatic annotation (unreviewed entries).

Member: 7,8-didemethyl-8-hydroxy-5-deazariboflavin synthase (EC 4.3.1.32). Genes: cofG (C468_07547, M0P896)
  5-amino-5-(4-hydroxybenzyl)-6-(D-ribitylimino)-5,6-dihydrouracil + S-adenosyl-L-methionine = 7,8-didemethyl-8-hydroxy-5-deazariboflavin + 5'-deoxyadenosine + L-methionine + NH4(+) + H(+) [RHEA:55204]
